# Photosynthesis > calvin cycle > transketolase

Organism: Tarenaya hassleriana
Source: MapMan bin assignment (PLAZA 5.0)

Genes assigned to this bin (3):
- THA.LOC104802453
- THA.LOC104815243
- THA.LOC104817240

Identifier: 1.2.7
Parent bin: Photosynthesis > calvin cycle
